Organism: Schrenkiella parvula
Source: MapMan bin assignment (PLAZA 5.0)

Genes assigned to this bin (3):
- Sp1g02610
- Sp1g16640
- Sp2g27010

MapMan bin: Chromatin organisation > nucleosome remodeling > other chromatin remodeling activities > SSO1653-like group > chromatin remodeling factor (ERCC6)
Identifier: 12.4.8.2.3
Parent bin: Chromatin organisation > nucleosome remodeling > other chromatin remodeling activities > SSO1653-like group
